UDP-alpha-D-glucuronate biosynthesis in Callorhinchus milii

Class: Nucleotide-sugar biosynthesis. Proteins placed by automatic annotation (unreviewed entries).

Sub-pathway: UDP-alpha-D-glucuronate from UDP-alpha-D-glucose
Step 1 of 1: UDP-glucose 6-dehydrogenase (EC 1.1.1.22). Genes: K4FS34, ugdh (A0A4W3IAY0), ENSCMIG00000017031.1 (A0A4W3JC23)
  UDP-alpha-D-glucose + 2 NAD(+) + H2O = UDP-alpha-D-glucuronate + 2 NADH + 3 H(+) [RHEA:23596]
